Organism: Magnolia biondii
Source: MapMan bin assignment (PLAZA 5.0)

Genes assigned to this bin (4):
MBI15_g44145_MAGBIO, MBI18_g28882_MAGBIO, MBI18_g33402_MAGBIO, MBI18_g36457_MAGBIO

MapMan bin: Protein biosynthesis > ribosome biogenesis > large ribosomal subunit (LSU) > LSU proteome > component RPP0
Identifier: 17.1.2.1.45
Parent bin: Protein biosynthesis > ribosome biogenesis > large ribosomal subunit (LSU) > LSU proteome
